# O-Antigen nucleotide sugar biosynthesis - Lepisosteus oculatus (spotted gar)
KEGG pathway loc00541
Organism: Lepisosteus oculatus (spotted gar) (Eukaryotes > Animals > Fishes > other Actinopterygii)
The steps and any description are KEGG's general ones. This genome's genes are matched to them by orthology.
Class: Metabolism > Glycan biosynthesis and metabolism

[CMP-Neu5Ac/Neu5Gc biosynthesis, animals, UDP-GlcNAc => CMP-Neu5Ac => CMP-Neu5Gc (module M00955, complete in this genome)]
(1) UDP-N-acetyl-alpha-D-glucosamine => N-Acetyl-D-mannosamine. UDP-N-acetyl-alpha-D-glucosamine + H2O <=> N-Acetyl-D-mannosamine + UDP (R00414, EC 3.2.1.183). Catalysed by bifunctional UDP-N-acetylglucosamine 2-epimerase / N-acetylmannosamine kinase: gne (102687010).
(2) N-Acetyl-D-mannosamine => N-Acetyl-D-mannosamine 6-phosphate. ATP + N-Acetyl-D-mannosamine <=> ADP + N-Acetyl-D-mannosamine 6-phosphate (R02705, EC 2.7.1.60). Catalysed by bifunctional UDP-N-acetylglucosamine 2-epimerase / N-acetylmannosamine kinase: gne.
(3) N-Acetyl-D-mannosamine 6-phosphate <=> N-Acetylneuraminate 9-phosphate. N-Acetylneuraminate 9-phosphate + Orthophosphate <=> N-Acetyl-D-mannosamine 6-phosphate + Phosphoenolpyruvate + H2O (R04435, EC 2.5.1.56, 2.5.1.57). Catalysed by sialic acid synthase: nansa (102687418).
(4) N-Acetylneuraminate 9-phosphate => N-Acetylneuraminate. N-Acetylneuraminate 9-phosphate + H2O <=> N-Acetylneuraminate + Orthophosphate (R01805, EC 3.1.3.29). Catalysed by N-acylneuraminate-9-phosphatase: nanp (102695418).
(5) N-Acetylneuraminate <=> CMP-N-acetylneuraminate. CTP + N-Acetylneuraminate <=> Diphosphate + CMP-N-acetylneuraminate (R01117, EC 2.7.7.43). Catalysed by N-acylneuraminate/3-deoxy-D-glycero-D-galacto-nononate cytidylyltransferase: cmasa (102697163).
(6) CMP-N-acetylneuraminate => CMP-N-glycoloylneuraminate. CMP-N-acetylneuraminate + 2 Ferrocytochrome b5 + Oxygen + 2 H+ <=> CMP-N-glycoloylneuraminate + 2 Ferricytochrome b5 + H2O (R01115, EC 1.14.18.2). Catalysed by CMP-N-acetylneuraminate monooxygenase: cmah (102695321).

[GDP-L-Fuc biosynthesis, GDP-Man => GDP-L-Fuc (module M01016, complete in this genome)]
(1) GDP-mannose => GDP-4-dehydro-6-deoxy-D-mannose. GDP-mannose <=> GDP-4-dehydro-6-deoxy-D-mannose + H2O (R00888, EC 4.2.1.47). Catalysed by GDPmannose 4,6-dehydratase: gmds (102690136).
(2) GDP-4-dehydro-6-deoxy-D-mannose => GDP-L-fucose. GDP-L-fucose + NADP+ <=> GDP-4-dehydro-6-deoxy-D-mannose + NADPH + H+ (R05692, EC 1.1.1.271). Catalysed by GDP-L-fucose synthase: tsta3 (102695793).

[Further reactions]
  UDP-glucose => UDP-glucuronate. UDP-glucose + H2O + 2 NAD+ <=> UDP-glucuronate + 2 NADH + 2 H+ (R00286, EC 1.1.1.22). Catalysed by UDPglucose 6-dehydrogenase: ugdh (102697611), 102697883.
  dTDP-glucose => dTDP-4-oxo-6-deoxy-D-glucose. dTDP-glucose <=> dTDP-4-oxo-6-deoxy-D-glucose + H2O (R06513, EC 4.2.1.46). Catalysed by dTDP-glucose 4,6-dehydratase: tgds (102683268).
  D-Mannose 6-phosphate => 3-Deoxy-D-glycero-D-galacto-non-2-ulopyranosonate 9-phosphate. Phosphoenolpyruvate + D-Mannose 6-phosphate + H2O <=> 3-Deoxy-D-glycero-D-galacto-non-2-ulopyranosonate 9-phosphate + Orthophosphate (R11439, EC 2.5.1.132). Catalysed by sialic acid synthase: nansa.
  3-Deoxy-D-glycero-D-galacto-non-2-ulopyranosonate => CMP-3-deoxy-D-glycero-D-galacto-non-2-ulopyranosonate. CTP + 3-Deoxy-D-glycero-D-galacto-non-2-ulopyranosonate <=> Diphosphate + CMP-3-deoxy-D-glycero-D-galacto-non-2-ulopyranosonate (R11441, EC 2.7.7.92). Catalysed by N-acylneuraminate/3-deoxy-D-glycero-D-galacto-nononate cytidylyltransferase: cmasa.
  D-Mannose 1-phosphate <=> GDP-mannose. GTP + D-Mannose 1-phosphate <=> Diphosphate + GDP-mannose (R00885, EC 2.7.7.13). Catalysed by mannose-1-phosphate guanylyltransferase: gmppaa (102683607), gmppb (102695331).
  Ferrocytochrome b5 + N-Acetylneuraminate => Ferricytochrome b5 + N-Glycoloyl-neuraminate. N-Acetylneuraminate + 2 Ferrocytochrome b5 + Oxygen + 2 H+ <=> N-Glycoloyl-neuraminate + 2 Ferricytochrome b5 + H2O (R01803, EC 1.14.18.2). Catalysed by CMP-N-acetylneuraminate monooxygenase: cmah.
  N-Glycoloyl-neuraminate <=> CMP-N-glycoloylneuraminate. CTP + N-Glycoloyl-neuraminate <=> Diphosphate + CMP-N-glycoloylneuraminate (R04215, EC 2.7.7.43). Catalysed by N-acylneuraminate/3-deoxy-D-glycero-D-galacto-nononate cytidylyltransferase: cmasa.
  Ferricytochrome b5 => Ferrocytochrome b5. NADH + 2 Ferricytochrome b5 <=> NAD+ + 2 Ferrocytochrome b5 + H+ (R00100, EC 1.6.2.2). Catalysed by cytochrome-b5 reductase: cyb5r1 (102683168), cyb5r2 (102683282), cyb5r4 (102684306), 102694155, 102694684.
  N-Acetylneuraminate => N-Acetyl-D-mannosamine. N-Acetylneuraminate <=> N-Acetyl-D-mannosamine + Pyruvate (R01811, EC 4.1.3.3). Catalysed by N-acetylneuraminate lyase: npl (102696780).
  D-Glucose 1-phosphate <=> UDP-glucose. UTP + D-Glucose 1-phosphate <=> Diphosphate + UDP-glucose (R00289, EC 2.7.7.9). Catalysed by UTP--glucose-1-phosphate uridylyltransferase: ugp2b (102688474).
  N-Acetyl-alpha-D-glucosamine 1-phosphate => UDP-N-acetyl-alpha-D-glucosamine. UTP + N-Acetyl-alpha-D-glucosamine 1-phosphate <=> Diphosphate + UDP-N-acetyl-alpha-D-glucosamine (R00416, EC 2.7.7.23). Catalysed by UDP-N-acetylglucosamine/UDP-N-acetylgalactosamine diphosphorylase: uap1l1 (102695498), uap1 (102698700).

[Modules complete in this genome]
  CMP-Neu5Ac/Neu5Gc biosynthesis, animals, UDP-GlcNAc => CMP-Neu5Ac => CMP-Neu5Gc (M00955)
  GDP-L-Fuc biosynthesis, GDP-Man => GDP-L-Fuc (M01016)
